# Oxidative phosphorylation - Prevotella mikamonis GTC17253
KEGG pathway pmik00190
Organism: Prevotella mikamonis GTC17253
Projected from a reference pathway through KEGG orthologs, so not all of it need apply to this organism.
Only part of this genome's gene assignments is listed here.
Class: Metabolism > Energy metabolism

Reactions:
Ubiquinone + NADH + H+ => Ubiquinol + NAD+. Ubiquinone + NADH + H+ + 4 H+ <=> Ubiquinol + NAD+ + 4 H+ (R11945, EC 7.1.1.2). Catalysed by NADH-quinone oxidoreductase subunit H: nuoH (GTC17253_03520).

Other genes on the map:
atpA (GTC17253_05330): F-type H+/Na+-transporting ATPase subunit alpha [K02111; EC 7.1.2.2, 7.2.2.1]
